# Monoterpenoid biosynthesis - Zingiber officinale (ginger)
KEGG pathway zof00902
Organism: Zingiber officinale (ginger) (Eukaryotes > Plants > Monocots > Ginger family)
Derived from the reference map by orthology, which does not show that the pathway is active here.
Class: Metabolism > Metabolism of terpenoids and polyketides

Monoterpenoids (C10 terpenoids) are a group of terpenoids consisting of two isoprene units. They are derived from geranyl diphosphate (GPP). Most monoterpenoids are volatile oils with highly distinctive aromas and flavors, such as essential oils, turpentine, and oleoresins of coniferous plants. This map shows some examples. The monoterpene ketone l-menthone is specifically converted to l-menthol and d-neomenthol in mature peppermint leaves. The iridoids constitute a family of highly oxygenated monoterpenes, mixtures of which are present in many medicinal plants, such as valerian. They are derived from geraniol or nerol via oxidation of a terminal methyl group. The cyclopentane ring of loganin can itself be cleaved in a further P450-dependent step, leading to secologanin, which provides the carbon skeleton for many powerfully bioactive secondary metabolites of indole alkaloids.

Reactions
(-)-Menthone => (+)-Neomenthol. (+)-Neomenthol + NADP+ <=> (-)-Menthone + NADPH + H+ (R02548, EC 1.1.1.208). Catalysed by (+)-neomenthol dehydrogenase: 121971042, 121976620, 122020231, 122023852.
Geranyl diphosphate => (+)-Linalool. Geranyl diphosphate + H2O <=> (+)-Linalool + Diphosphate (R07631, EC 4.2.3.25). Catalysed by (3S)-linalool synthase: 122030087.

Compounds on the reference map, across all species
Geranyl diphosphate; (-)-Menthol; (S)-Limonene; (+)-Neomenthol; (+)-Camphor; (-)-Menthone; 6-Oxocineole; (-)-trans-Carveol; (-)-trans-Isopiperitenol; Loganin; Geraniol; Loganate; (+)-Borneol; (-)-Carvone; Secologanin; Secologanate; (-)-endo-Fenchol; (-)-Perillyl alcohol; Sabinene hydrate; (-)-Isopiperitenone; 6-endo-Hydroxycineole; (+)-Bornyl diphosphate; (6E)-8-Hydroxylinalool; 1,6,6-Trimethyl-2,7-dioxabicyclo[3.2.2]nonan-3-one; 4,5-Dihydro-5,5-dimethyl-4-(3-oxobutyl)furan-2(3H)-one; Iridotrial; Deoxyloganin; Myrcene; (R)-Limonene; (+)-Camphene; (-)-Camphene; (-)-beta-Pinene; (-)-alpha-Pinene; Asperuloside; Gentiopicrin; cis-trans-Nepetalactol; 1,8-Cineole; Pulegone; (+)-3-Carene; (+)-(S)-Carvone; (-)-Linalool; (+)-Linalool; (-)-alpha-Terpineol; (+)-trans-Carveol; 7-Deoxyloganate; 10-Deoxygeniposidic acid; Geniposidic acid; (+)-cis-Isopulegone; (+)-Isomenthone; (6E)-8-Hydroxygeraniol; (6E)-8-Oxogeranial; (+)-Menthofuran; (4R,7S)-7-Isopropyl-4-methyloxepan-2-one; (6E)-8-Oxolinalool; 7-Deoxyloganetate; 7-Deoxyloganetin; (R)-Ipsdienol; Ipsdienone; Geranyl phosphate; 7-Deoxyloganetic alcohol; (S)-8-Oxocitronellyl enol

Related pathways
Terpenoid backbone biosynthesis; Indole alkaloid biosynthesis
